# 676748370 targets

Organism: Sisymbrium irio
Source: PlantRegMap
Method: promoter motif matches that lie in conserved elements or pass the FunTFBS conservation filter

Targets with a functional binding site (FunTFBS) (279):
676726850, 676708744, 676772284, 676749576, 676742250, 676725356, 676743006, 676789392, 676709886, 676725944, 676775160, 676710638, 676742816, 676730476, 676769098, 676757282, 676792740, 676751810, 676792538, 676752814, 676764306, 676773860, 676752754, 676752212, 676736816,
676726784, 676711186, 676723332, 676759114, 676753790, 676789270, 676750578, 676794188, 676777698, 676765168, 676782276, 676789076, 676726028, 676784646, 676735574, 676733870, 676785942, 676723916, 676727606, 676780866, 676759164, 676778716, 676766336, 676721680, 676753230,
676734718, 676731172, 676751582, 676723656, 676755912, 676780710, 676786738, 676716238, 676763716, 676789492, 676745760, 676786270, 676773758, 676711278, 676725614, 676714818, 676744836, 676738194, 676742882, 676760602, 676734626, 676766290, 676773272, 676722156, 676727600,
676711916, 676749338, 676752266, 676746660, 676757460, 676738010, 676794198, 676710060, 676714842, 676758120, 676730454, 676727006, 676791092, 676738000, 676728538, 676711208, 676754090, 676760768, 676748440, 676718160, 676726216, 676754666, 676735776, 676751652, 676710984,
676789930, 676723660, 676709780, 676744262, 676780996, 676772960, 676727334, 676748262, 676747964, 676793986, 676757012, 676784470, 676777650, 676759666, 676709304, 676782288, 676774076, 676791100, 676712770, 676742942, 676708758, 676758140, 676709774, 676728748, 676708192,
676729704, 676731174, 676761502, 676723374, 676721566, 676757450, 676739546, 676744690, 676744066, 676713318, 676730192, 676782668, 676716628, 676709306, 676727250, 676736156, 676729464, 676734648, 676723092, 676738040, 676739172, 676749920, 676764914, 676784684, 676730946,
676756500, 676780172, 676731736, 676791094, 676757364, 676789490, 676767472, 676756574, 676749394, 676737786, 676731756, 676751086, 676743996, 676758122, 676774296, 676751064, 676753718, 676718048, 676742946, 676762834, 676748564, 676723384, 676743798, 676742240, 676745232,
676735908, 676773162, 676793338, 676791368, 676757846, 676772308, 676725992, 676730016, 676713966, 676786740, 676725058, 676751818, 676738246, 676716526, 676726830, 676773192, 676728294, 676762766, 676747540, 676734734, 676782292, 676749264, 676791678, 676725448, 676737212,
676794532, 676718282, 676744678, 676755192, 676780144, 676730154, 676782414, 676779328, 676734598, 676794048, 676727554, 676711648, 676749132, 676725570, 676736358, 676728368, 676763202, 676792742, 676744842, 676779368, 676775998, 676709314, 676738044, 676714706, 676775994,
676791372, 676789170, 676726848, 676746568, 676762520, 676718284, 676779326, 676780342, 676782052, 676727364, 676739710, 676739170, 676730956, 676728132, 676772208, 676783436, 676765102, 676753630, 676726528, 676717820, 676737590, 676717824, 676726056, 676756418, 676737124,
676758498, 676721682, 676728260, 676762004, 676734672, 676771530, 676711370, 676779344, 676708714, 676732860, 676789534, 676753142, 676727278, 676739500, 676726786, 676708478, 676773290, 676730982, 676754944, 676746570, 676766580, 676789224, 676715040, 676776066, 676737474,
676770190, 676709312, 676710088, 676772270

Targets with a motif in a conserved element (374):
676708858, 676709008, 676709364, 676709380, 676709528, 676709864, 676710054, 676710082, 676710656, 676712274, 676712700, 676712756, 676713224, 676713256, 676713568, 676714204, 676714342, 676714370, 676714890, 676714902, 676715752, 676716674, 676716894, 676716962, 676717304,
676717756, 676717838, 676717844, 676717996, 676718016, 676718054, 676718078, 676718262, 676718364, 676718790, 676718940, 676719360, 676719434, 676720590, 676720670, 676720728, 676720730, 676720878, 676720994, 676721118, 676721154, 676721280, 676721282, 676721290, 676721544,
676721564, 676721784, 676722088, 676722206, 676722694, 676723216, 676723264, 676723306, 676723432, 676723456, 676723766, 676724180, 676724440, 676724630, 676724632, 676725508, 676725860, 676725862, 676725958, 676726496, 676726626, 676726788, 676727066, 676727320, 676727368,
676727370, 676727640, 676727886, 676728398, 676728400, 676728486, 676728762, 676729090, 676729180, 676729294, 676729538, 676729626, 676729634, 676729636, 676730022, 676730270, 676730402, 676730658, 676730686, 676731104, 676731136, 676731360, 676732102, 676732104, 676732460,
676732642, 676732754, 676732756, 676732768, 676733264, 676733448, 676733556, 676733558, 676733720, 676734600, 676734612, 676734620, 676734650, 676734676, 676734782, 676734986, 676734988, 676735738, 676735740, 676735846, 676735856, 676736104, 676736126, 676736628, 676736630,
676736754, 676736758, 676737144, 676737274, 676737302, 676737340, 676737350, 676737374, 676737492, 676737658, 676737670, 676737766, 676737836, 676738052, 676738054, 676738180, 676738754, 676738756, 676738758, 676738760, 676738826, 676739176, 676739178, 676739418, 676739570,
676739586, 676739606, 676739630, 676739644, 676739646, 676739926, 676740104, 676740438, 676740526, 676741146, 676741428, 676741730, 676741826, 676741914, 676742220, 676742224, 676742348, 676742400, 676742478, 676742798, 676743084, 676743192, 676743244, 676743256, 676743258,
676743436, 676743490, 676743532, 676743644, 676744006, 676744250, 676744318, 676744602, 676745254, 676745650, 676745716, 676746130, 676746178, 676746668, 676747004, 676747020, 676747060, 676747062, 676747180, 676747200, 676747468, 676747668, 676747672, 676748094, 676748266,
676748306, 676748312, 676748314, 676748396, 676749088, 676749144, 676749236, 676749238, 676749354, 676749544, 676749902, 676749908, 676750340, 676750610, 676750622, 676750678, 676751074, 676751106, 676751322, 676751790, 676751924, 676751982, 676752070, 676752094, 676752204,
676752206, 676752232, 676752318, 676752674, 676752676, 676752688, 676752748, 676752780, 676753436, 676753470, 676753546, 676753586, 676753696, 676753706, 676753758, 676753806, 676754162, 676754168, 676754234, 676754776, 676755380, 676755902, 676755910, 676755952, 676755990,
676756288, 676756354, 676756358, 676756444, 676756756, 676757042, 676757292, 676757390, 676757528, 676757664, 676757666, 676757718, 676758038, 676758922, 676759084, 676759250, 676759402, 676759458, 676759610, 676759908, 676760260, 676760280, 676761508, 676762076, 676762530,
676763538, 676763550, 676764024, 676764034, 676764036, 676764420, 676764934, 676765106, 676765108, 676765342, 676765426, 676765774, 676765788, 676765824, 676766054, 676766390, 676766420, 676766908, 676767264, 676767492, 676770230, 676770490, 676770600, 676770642, 676772152,
676772202, 676772226, 676773256, 676773258, 676773480, 676773520, 676773962, 676774636, 676775304, 676775616, 676775962, 676775992, 676776092, 676776242, 676776412, 676777130, 676777764, 676778086, 676779014, 676779278, 676779300, 676779348, 676779770, 676780100, 676780692,
676780694, 676780928, 676781376, 676781428, 676781464, 676781470, 676781642, 676781940, 676782160, 676782206, 676782306, 676782576, 676783712, 676783932, 676784150, 676784336, 676784456, 676784482, 676784484, 676784494, 676784550, 676784564, 676784622, 676784714, 676785250,
676785260, 676785580, 676785922, 676785924, 676786186, 676788198, 676788854, 676788878, 676788960, 676789042, 676789252, 676789326, 676789544, 676789560, 676789716, 676789742, 676789760, 676789794, 676791020, 676791444, 676791446, 676791506, 676792930, 676794220
